GYG1: predicted functional interactions
Reactome functional interaction network. Organism: Homo sapiens.

GYG1 has a predicted functional interaction (classifier score) with GYG2 (0.97), GYS2 (0.93).